A KEGG organism pathway
Organism: Micromys minutus (European harvest mouse)
Derived from the reference map by orthology, which does not show that the pathway is active here.
Only part of this genome's gene assignments is listed here.

## Reaction sequence 1 (genes listed for only part of it)
(1) Palmitoyl-CoA => trans-Hexadec-2-enoyl-CoA. Palmitoyl-CoA + FAD <=> trans-Hexadec-2-enoyl-CoA + FADH2 (R01279, EC 1.3.3.6, 1.3.8.7). Catalysed by acyl-CoA oxidase: ACOX1 (308426663), ACOX3 (308435508); acyl-CoA dehydrogenase: ACADM (308419490).
(2) trans-Hexadec-2-enoyl-CoA <=> (S)-3-Hydroxyhexadecanoyl-CoA. (S)-3-Hydroxyhexadecanoyl-CoA <=> trans-Hexadec-2-enoyl-CoA + H2O (R04738, EC 4.2.1.17). Catalysed by enoyl-CoA hydratase / long-chain 3-hydroxyacyl-CoA dehydrogenase: HADHA (308435053).
(3) (S)-3-Hydroxyhexadecanoyl-CoA <=> 3-Oxopalmitoyl-CoA. (S)-3-Hydroxyhexadecanoyl-CoA + NAD+ <=> 3-Oxopalmitoyl-CoA + NADH + H+ (R04737, EC 1.1.1.211). Catalysed by enoyl-CoA hydratase / long-chain 3-hydroxyacyl-CoA dehydrogenase: HADHA.
(4) 3-Oxopalmitoyl-CoA <=> Tetradecanoyl-CoA + Acetyl-CoA. Tetradecanoyl-CoA + Acetyl-CoA <=> CoA + 3-Oxopalmitoyl-CoA (R03991, EC 2.3.1.16). Catalysed by acetyl-CoA acyltransferase 2: ACAA2 (308423297).
(5) Tetradecanoyl-CoA => trans-Tetradec-2-enoyl-CoA. Tetradecanoyl-CoA + FAD <=> trans-Tetradec-2-enoyl-CoA + FADH2 (R03990, EC 1.3.3.6, 1.3.8.7). Catalysed by acyl-CoA oxidase: ACOX1, ACOX3; acyl-CoA dehydrogenase: ACADM.
(6) trans-Tetradec-2-enoyl-CoA <=> (S)-3-Hydroxytetradecanoyl-CoA. (S)-3-Hydroxytetradecanoyl-CoA <=> trans-Tetradec-2-enoyl-CoA + H2O (R04740, EC 4.2.1.17). Catalysed by enoyl-CoA hydratase / long-chain 3-hydroxyacyl-CoA dehydrogenase: HADHA.
(7) (S)-3-Hydroxytetradecanoyl-CoA <=> 3-Oxotetradecanoyl-CoA. (S)-3-Hydroxytetradecanoyl-CoA + NAD+ <=> 3-Oxotetradecanoyl-CoA + NADH (R04739, EC 1.1.1.211). Catalysed by enoyl-CoA hydratase / long-chain 3-hydroxyacyl-CoA dehydrogenase: HADHA.
(8) 3-Oxotetradecanoyl-CoA <=> Lauroyl-CoA + Acetyl-CoA. Lauroyl-CoA + Acetyl-CoA <=> CoA + 3-Oxotetradecanoyl-CoA (R03858, EC 2.3.1.16). Catalysed by acetyl-CoA acyltransferase 2: ACAA2.
(9) Lauroyl-CoA => 2-trans-Dodecenoyl-CoA. Lauroyl-CoA + FAD <=> 2-trans-Dodecenoyl-CoA + FADH2 (R03857, EC 1.3.3.6, 1.3.8.7). Catalysed by acyl-CoA oxidase: ACOX1, ACOX3; acyl-CoA dehydrogenase: ACADM.
(10) 2-trans-Dodecenoyl-CoA <=> (S)-3-Hydroxydodecanoyl-CoA. (S)-3-Hydroxydodecanoyl-CoA <=> 2-trans-Dodecenoyl-CoA + H2O (R04170, EC 4.2.1.17). Catalysed by enoyl-CoA hydratase / long-chain 3-hydroxyacyl-CoA dehydrogenase: HADHA.
(11) (S)-3-Hydroxydodecanoyl-CoA <=> 3-Oxododecanoyl-CoA. (S)-3-Hydroxydodecanoyl-CoA + NAD+ <=> 3-Oxododecanoyl-CoA + NADH + H+ (R04741, EC 1.1.1.211). Catalysed by enoyl-CoA hydratase / long-chain 3-hydroxyacyl-CoA dehydrogenase: HADHA.
(12) 3-Oxododecanoyl-CoA <=> Decanoyl-CoA + Acetyl-CoA. Decanoyl-CoA + Acetyl-CoA <=> CoA + 3-Oxododecanoyl-CoA (R04742, EC 2.3.1.16). Catalysed by acetyl-CoA acyltransferase 2: ACAA2.
(13) Decanoyl-CoA => trans-Dec-2-enoyl-CoA. Decanoyl-CoA + FAD <=> trans-Dec-2-enoyl-CoA + FADH2 (R04754, EC 1.3.3.6, 1.3.8.7). Catalysed by acyl-CoA oxidase: ACOX1, ACOX3; acyl-CoA dehydrogenase: ACADM.
(14) trans-Dec-2-enoyl-CoA <=> (S)-Hydroxydecanoyl-CoA. (S)-Hydroxydecanoyl-CoA <=> trans-Dec-2-enoyl-CoA + H2O (R04744, EC 4.2.1.17). Catalysed by enoyl-CoA hydratase / long-chain 3-hydroxyacyl-CoA dehydrogenase: HADHA.
(15) (S)-Hydroxydecanoyl-CoA <=> 3-Oxodecanoyl-CoA. (S)-Hydroxydecanoyl-CoA + NAD+ <=> 3-Oxodecanoyl-CoA + NADH + H+ (R04743, EC 1.1.1.211). Catalysed by enoyl-CoA hydratase / long-chain 3-hydroxyacyl-CoA dehydrogenase: HADHA.
(16) 3-Oxodecanoyl-CoA <=> Octanoyl-CoA + Acetyl-CoA. Octanoyl-CoA + Acetyl-CoA <=> CoA + 3-Oxodecanoyl-CoA (R03778, EC 2.3.1.16). Catalysed by acetyl-CoA acyltransferase 2: ACAA2.
(17) Octanoyl-CoA => trans-Oct-2-enoyl-CoA. Octanoyl-CoA + FAD <=> trans-Oct-2-enoyl-CoA + FADH2 (R03777, EC 1.3.3.6, 1.3.8.7). Catalysed by acyl-CoA oxidase: ACOX1, ACOX3; acyl-CoA dehydrogenase: ACADM.
(18) trans-Oct-2-enoyl-CoA <=> (S)-3-Hydroxyoctanoyl-CoA. (S)-3-Hydroxyoctanoyl-CoA <=> trans-Oct-2-enoyl-CoA + H2O (R04746, EC 4.2.1.17). Catalysed by enoyl-CoA hydratase / long-chain 3-hydroxyacyl-CoA dehydrogenase: HADHA.
(19) (S)-3-Hydroxyoctanoyl-CoA <=> 3-Oxooctanoyl-CoA. (S)-3-Hydroxyoctanoyl-CoA + NAD+ <=> 3-Oxooctanoyl-CoA + NADH + H+ (R04745, EC 1.1.1.211). Catalysed by enoyl-CoA hydratase / long-chain 3-hydroxyacyl-CoA dehydrogenase: HADHA.
(20) 3-Oxooctanoyl-CoA <=> Hexanoyl-CoA + Acetyl-CoA. Hexanoyl-CoA + Acetyl-CoA <=> CoA + 3-Oxooctanoyl-CoA (R04747, EC 2.3.1.16). Catalysed by acetyl-CoA acyltransferase 2: ACAA2.
(21) Hexanoyl-CoA => trans-Hex-2-enoyl-CoA. Hexanoyl-CoA + FAD <=> trans-Hex-2-enoyl-CoA + FADH2 (R04751, EC 1.3.3.6, 1.3.8.7). Catalysed by acyl-CoA oxidase: ACOX1, ACOX3; acyl-CoA dehydrogenase: ACADM.
(22) trans-Hex-2-enoyl-CoA <=> (S)-Hydroxyhexanoyl-CoA. (S)-Hydroxyhexanoyl-CoA <=> trans-Hex-2-enoyl-CoA + H2O (R04749, EC 4.2.1.17). Catalysed by enoyl-CoA hydratase / long-chain 3-hydroxyacyl-CoA dehydrogenase: HADHA.
(23) (S)-Hydroxyhexanoyl-CoA <=> 3-Oxohexanoyl-CoA. (S)-Hydroxyhexanoyl-CoA + NAD+ <=> 3-Oxohexanoyl-CoA + NADH + H+ (R04748, EC 1.1.1.211). Catalysed by enoyl-CoA hydratase / long-chain 3-hydroxyacyl-CoA dehydrogenase: HADHA.
(24) 3-Oxohexanoyl-CoA <=> Butanoyl-CoA + Acetyl-CoA. Acetyl-CoA + Butanoyl-CoA <=> CoA + 3-Oxohexanoyl-CoA (R01177, EC 2.3.1.16). Catalysed by acetyl-CoA acyltransferase 2: ACAA2.
(25) Butanoyl-CoA => Crotonoyl-CoA. Butanoyl-CoA + FAD <=> FADH2 + Crotonoyl-CoA (R01175, EC 1.3.3.6, 1.3.8.7). Catalysed by acyl-CoA oxidase: ACOX1, ACOX3; acyl-CoA dehydrogenase: ACADM.
(26) Crotonoyl-CoA <=> (S)-3-Hydroxybutanoyl-CoA. (S)-3-Hydroxybutanoyl-CoA <=> Crotonoyl-CoA + H2O (R03026, EC 4.2.1.17). Catalysed by enoyl-CoA hydratase / long-chain 3-hydroxyacyl-CoA dehydrogenase: HADHA.
(27) (S)-3-Hydroxybutanoyl-CoA <=> Acetoacetyl-CoA. Reaction R01975.
(28) Acetoacetyl-CoA <=> Acetyl-CoA. 2 Acetyl-CoA <=> CoA + Acetoacetyl-CoA (R00238, EC 2.3.1.16). Catalysed by acetyl-CoA acyltransferase 2: ACAA2.

## Further reactions
- Hexadecanoic acid <=> Palmitoyl-CoA. ATP + Hexadecanoic acid + CoA <=> AMP + Palmitoyl-CoA + Diphosphate (R01280, EC 6.2.1.3). Catalysed by long-chain-fatty-acid---CoA ligase: ACSL4 (308414591), ACSL5 (308417145), ACSL6 (308425414), ACSL1 (308429780), ACSL3 (308433071).
- L-Palmitoylcarnitine => Palmitoyl-CoA. Palmitoyl-CoA + L-Carnitine <=> CoA + L-Palmitoylcarnitine (R01923, EC 2.3.1.21). Catalysed by carnitine O-palmitoyltransferase 1, brain isoform: CPT1C (308413521).
- Aldehyde <=> Fatty acid. Aldehyde + NAD+ + H2O <=> Fatty acid + NADH + H+ (R00631, EC 1.2.1.3). Catalysed by aldehyde dehydrogenase family 9 member A1: ALDH9A1 (308425555).
- Fatty acid => omega-Hydroxy fatty acid. Fatty acid + Oxygen + [Reduced NADPH---hemoprotein reductase] <=> omega-Hydroxy fatty acid + [Oxidized NADPH---hemoprotein reductase] + H2O (R01348, EC 1.14.14.80). Catalysed by long-chain fatty acid omega-monooxygenase: CYP2U1 (308420275).

Name of this pathway: Fatty acid degradation - Micromys minutus (European harvest mouse)
KEGG pathway mmiu00071
Class: Metabolism > Lipid metabolism

## Modules complete in this genome
- beta-Oxidation, acyl-CoA synthesis (M00086)
- beta-Oxidation (M00087)
